EMBL GEMs Bergeriella denitrificans NBRC 102155: Nitrogen metabolism
Organism: Bergeriella denitrificans NBRC 102155
4 reactions and 2 genes.
The model file names no subsystems; reactions are grouped by the subsystem or pathway that their identifiers have in BiGG, VMH, KEGG or MetaCyc, so a group may be only a fragment of its pathway.

reaction | equation | compartment | EC | gene rule | PMID
GLYCL 2 | CO2 + 5,10-Methylenetetrahydrofolate + NADH + Ammonium → Glycine + NAD+ + 5,6,7,8-Tetrahydrofolate | cytosol | 2.1.2.10 | WP_066081115.1 | -
Nitrate reductase (Menaquinol-8) (periplasm) | Menaquinol 8 [cytosol] + Nitrate [periplasm] → Menaquinone 8 [cytosol] + H2O [periplasm] + Nitrite [periplasm] | several | 1.7.99.4 | - | -
Nitrite Reductase (Menaquinole-8, periplasm) | 3 Menaquinol 8 [cytosol] + 2 H+ [periplasm] + Nitrite [periplasm] → 3 Menaquinone 8 [cytosol] + 2 H2O [periplasm] + Ammonium [periplasm] | several | - | - | -
Nitric Oxide reductase (cytochrome b) periplasmic | Menaquinol 8 [cytosol] + 2 Nitric oxide [periplasm] → Menaquinone 8 [cytosol] + H2O [periplasm] + Nitrous oxide [periplasm] | several | - | WP_066075731.1 | -

Genes: WP_066081115.1, WP_066075731.1